Menaquinone biosynthesis in Polynucleobacter brandtiae

Class: Quinol/quinone metabolism. Proteins placed by automatic annotation (unreviewed entries).

Sub-pathway: menaquinol from 1,4-dihydroxy-2-naphthoate
Step 2 of 2: demethylmenaquinone methyltransferase (EC 2.1.1.163); 2-methoxy-6-polyprenyl-1,4-benzoquinol methylase (EC 2.1.1.201). Genes: ubiE (B0G85_1457, A0A2M8VQA1)
  a 2-demethylmenaquinol + S-adenosyl-L-methionine = a menaquinol + S-adenosyl-L-homocysteine + H(+) [RHEA:42640]
  a 2-methoxy-6-(all-trans-polyprenyl)benzene-1,4-diol + S-adenosyl-L-methionine = a 5-methoxy-2-methyl-3-(all-trans-polyprenyl)benzene-1,4-diol + S-adenosyl-L-homocysteine + H(+) [RHEA:28286]
